Oxidative Phosphorylation in Garciella nitratireducens DSM 15102
Subsystem of EMBL GEMs Garciella nitratireducens DSM 15102, a genome-scale metabolic model of Garciella nitratireducens DSM 15102. It holds 3 reactions and 4 genes.
The model file names no subsystems; reactions are grouped by the subsystem or pathway that their identifiers have in BiGG, VMH, KEGG or MetaCyc, so a group may be only a fragment of its pathway.

1. Calcium transport via ABC system, EC 3.6.3.8
   ATP [cytosol] + H2O [cytosol] + Calcium [extracellular space] -> ADP [cytosol] + Calcium [cytosol] + H+ [cytosol] + Phosphate [cytosol]
   Genes: WP_087679264.1

2. Nitrate reductase (Menaquinol-8) (periplasm)
   2 H+ [cytosol] + Menaquinol 8 [cytosol] + Nitrate [cytosol] -> H2O [cytosol] + Menaquinone 8 [cytosol] + Nitrite [cytosol] + 2 H+ [periplasm]

3. Thioredoxin reductase (NADPH), EC 1.8.1.9
   H+ + NADPH + Oxidized thioredoxin -> NADP+ + Reduced thioredoxin  (cytosol)
   Genes: WP_087678424.1 or WP_087678868.1 or WP_087679232.1

Genes: WP_087679264.1, WP_087678424.1, WP_087678868.1, WP_087679232.1